A KEGG organism pathway
Organism: Flavobacterium sp. GSB-24 (Prokaryotes > Bacteria > Bacteroidota > Flavobacterium)
Genes are placed on KEGG's reference pathway by orthology. The organism may not use every step.
Only part of this genome's gene assignments is listed here.

[Reaction sequence 1 (genes listed for only part of it)]
1. D-Galactose => alpha-D-Galactose. Reaction R10619.
2. alpha-D-Galactose => alpha-D-Galactose 1-phosphate. Reaction R01092.
3. alpha-D-Galactose 1-phosphate + UDP-glucose <=> UDP-alpha-D-galactose + D-Glucose 1-phosphate. UDP-glucose + alpha-D-Galactose 1-phosphate <=> D-Glucose 1-phosphate + UDP-alpha-D-galactose (R00955, EC 2.7.7.12). Catalysed by UDPglucose--hexose-1-phosphate uridylyltransferase: galT (FLGSB24_09860).
4. UDP-alpha-D-galactose <=> UDP-glucose. UDP-glucose <=> UDP-alpha-D-galactose (R00291, EC 5.1.3.2). Catalysed by UDP-glucose 4-epimerase: galE (FLGSB24_15700).

[Further reactions]
D-Tagatose 6-phosphate <=> D-Tagatose 1,6-bisphosphate. D-Tagatose 6-phosphate + ATP <=> D-Tagatose 1,6-bisphosphate + ADP (R03236, EC 2.7.1.11). Catalysed by 6-phosphofructokinase 1: pfkA (FLGSB24_39170).
D-Tagatose 6-phosphate <=> D-Tagatose 1,6-bisphosphate. CTP + D-Tagatose 6-phosphate <=> CDP + D-Tagatose 1,6-bisphosphate (R03237, EC 2.7.1.11). Catalysed by 6-phosphofructokinase 1: pfkA.
D-Tagatose 6-phosphate <=> D-Tagatose 1,6-bisphosphate. UTP + D-Tagatose 6-phosphate <=> UDP + D-Tagatose 1,6-bisphosphate (R03238, EC 2.7.1.11). Catalysed by 6-phosphofructokinase 1: pfkA.
D-Tagatose 6-phosphate <=> D-Tagatose 1,6-bisphosphate. ITP + D-Tagatose 6-phosphate <=> IDP + D-Tagatose 1,6-bisphosphate (R03239, EC 2.7.1.11). Catalysed by 6-phosphofructokinase 1: pfkA.
D-Galactose <=> D-Tagatose (R13545, EC 5.3.1.4). Catalysed by L-arabinose isomerase: araA (FLGSB24_09940).
Lactose => alpha-D-Glucose + D-Galactose. Lactose + H2O <=> alpha-D-Glucose + D-Galactose (R01678, EC 3.2.1.23). Catalysed by beta-galactosidase: bga_2 (FLGSB24_27110), FLGSB24_37370.
Galactan => D-Galactose. Galactan + H2O <=> D-Galactose + Galactan (R01105, EC 3.2.1.23). Catalysed by beta-galactosidase: bga_2, FLGSB24_37370.
Sucrose => D-Glucose + D-Fructose. Sucrose + H2O <=> D-Fructose + D-Glucose (R00801, EC 3.2.1.20, 3.2.1.26). Catalysed by alpha-glucosidase: FLGSB24_25180, FLGSB24_42840; beta-fructofuranosidase: FLGSB24_29430.
Raffinose => Melibiose. Raffinose + H2O <=> Melibiose + D-Fructose (R02410, EC 3.2.1.26). Catalysed by beta-fructofuranosidase: FLGSB24_29430.
Stachyose => D-Gal alpha 1->6D-Gal alpha 1->6D-Glucose. Stachyose + H2O <=> D-Gal alpha 1->6D-Gal alpha 1->6D-Glucose + D-Fructose (R03635, EC 3.2.1.26). Catalysed by beta-fructofuranosidase: FLGSB24_29430.
D-Glucose 1-phosphate <=> alpha-D-Glucose 6-phosphate (R00959, EC 5.4.2.2). Catalysed by phosphoglucomutase: FLGSB24_01040.

Name of this pathway: Galactose metabolism - Flavobacterium sp. GSB-24
KEGG pathway flf00052
Class: Metabolism > Carbohydrate metabolism

[Modules complete in this genome]
Galactose degradation, Leloir pathway, galactose => alpha-D-glucose-1P (M00632)
UDP-Gal biosynthesis, Gal => UDP-Gal (M00554)
